Nitrogen metabolism - Prevotella dentalis
KEGG pathway pdt00910
Organism: Prevotella dentalis (Prokaryotes > Bacteria > Bacteroidota > Prevotella)
Genes are placed on KEGG's reference pathway by orthology. The organism may not use every step.
Class: Metabolism > Energy metabolism

The biological process of the nitrogen cycle is a complex interplay among different microorganisms catalyzing different reactions, where nitrogen is found in various oxidation states ranging from +5 in nitrate to -3 in ammonia. The core nitrogen cycle involves four reduction pathways and two oxidation pathways. Nitrogen fixation is the process of reducing atmospheric molecular nitrogen to ammonia, a biologically useful reduced form incorporated into amino acids and other vital compounds. The ability of fixing atmospheric nitrogen by the nitrogenase enzyme complex is present in restricted prokaryotes (diazotrophs). The other reduction pathways are assimilatory nitrate reduction and dissimilatory nitrate reduction both for conversion to ammonia, and denitrification. Denitrification is a respiration in which nitrate or nitrite is reduced as a terminal electron acceptor under low oxygen or anoxic conditions, producing gaseous nitrogen compounds (N2, NO and N2O) to the atmosphere. The two oxidation pathways are nitrification and anaerobic ammonium oxidation (anammox). Nitrification is the oxidation of ammonia (NH3) with oxygen into nitrite followed by the oxidation of nitrite into nitrate. The first step is performed by ammonia-oxidizing microorganisms (e.g., Nitrosomonas and Nitrosococcus) and the second step by nitrite-oxidizing microorganisms (e.g., Nitrobacter). Anammox is a biochemical process of oxidizing ammonium (NH4+) into dinitrogen gas (N2) using nitrite as an electron acceptor. It occurs in the anammoxosome, a membrane bound compartment inside the cytoplasm, of anammox bacteria (e.g., Planctomycetes).

## Reactions
* Nitrite => Ammonia. Ammonia + 2 H2O + 6 Ferricytochrome c <=> Nitrite + 6 Ferrocytochrome c + 6 H+ (R05712, EC 1.7.2.2). Catalysed by nitrite reductase (cytochrome c-552): Prede_0219; cytochrome c nitrite reductase small subunit: Prede_0218.
* Ammonia => L-Glutamine. ATP + L-Glutamate + Ammonia <=> ADP + Orthophosphate + L-Glutamine (R00253, EC 6.3.1.2). Catalysed by glutamine synthetase: Prede_1162, Prede_1543.
* L-Glutamate <=> Ammonia. L-Glutamate + NADP+ + H2O <=> 2-Oxoglutarate + Ammonia + NADPH + H+ (R00248, EC 1.4.1.13, 1.4.1.4). Catalysed by glutamate dehydrogenase (NADP+): Prede_0268, Prede_0792; glutamate synthase (NADPH) small chain: Prede_1640, Prede_0787.
* L-Glutamine => L-Glutamate. 2 L-Glutamate + NADP+ <=> L-Glutamine + 2-Oxoglutarate + NADPH + H+ (R00114, EC 1.4.1.13). Catalysed by glutamate synthase (NADPH) small chain: Prede_1640, Prede_0787.
